One subsystem of 10181 (GEMsforTrophicLevels), a genome-scale metabolic model of Heterocephalus glaber: 62 reactions and 34 genes.

reaction | equation | compartment | EC | gene rule | PMID
HMR_1437 | acetoacetyl-CoA + acetyl-CoA + H2O → CoA + H+ + HMG-CoA | cytosol | 2.3.3.10 | Hmgcs1 | 7913309, 11087424, 11108725, 1358203, 7893153
HMR_1451 | (R)-5-diphosphomevalonate + ATP → ADP + CO2 + isopentenyl-pPP + Pi | cytosol | 4.1.1.33 | Mvd | 8626466, 11108725, 12121718, 12520181, 12736493, 12913254, 14972328, 15467276, 17180682, 9375384
HMR_1457 | dimethylallyl-PP + isopentenyl-pPP → geranyl-PP + PPi | cytosol | 2.5.1.1, 2.5.1.10, 2.5.1.29 | Fdps or ENSHGLG00000016823 or LOC101712561 | 10026212, 9741684, 16684881, 11108725, 12121718, 17180682, 7295734, 8119922, 8188698
HMR_1460 | geranyl-PP + isopentenyl-pPP → farnesyl-PP + PPi | cytosol | 2.5.1.1, 2.5.1.10, 2.5.1.29 | Fdps or ENSHGLG00000016823 or LOC101712561 | 10026212, 9741684, 16684881, 11108725, 12121718, 17180682, 7295734, 8119922, 8188698
Farnesyltranstransferase | farnesyl-PP + isopentenyl-pPP → PPi + 2-Trans,6-Trans,10-Trans-Geranylgeranyl Diphosphate | cytosol | 2.5.1.29 | ENSHGLG00000016823 or LOC101712561 | 17477828, 17477829
HMR_1531 | H+ + NADH + O2 + provitamin D3 → 27alpha-hydroxy-7-dehydrocholesterol + H2O + NAD+ | cytosol | 1.14.13.15 | Cyp27a1 | 11254748, 12581873
HMR_1570 | H+ + NADPH + zymosterol → cholestenol + NADP+ | cytosol | 1.3.1.72 | Dhcr24 | 12162789, 9291139, 9638657
HMR_1577 | HMG-CoA → acetoacetate + acetyl-CoA | mitochondria | 4.1.3.4 | ENSHGLG00000001993 or Hmgcl | 8440722, 164460
HMR_1576 | acetoacetate + ATP + CoA → acetoacetyl-CoA + AMP + PPi | mitochondria | 6.2.1.16 | ENSHGLG00000014152 | 4073493
HMR_3105 | acetoacetyl-CoA + CoA ⇌ 2 acetyl-CoA | peroxisome | 2.3.1.9 | Acat2 | 10064897, 10806397, 1121274, 11330060, 15733928, 1679347, 16927236, 17236799, 1735445, 1979337, 3194209, 6131897, 6378901, 7911016, 8241273
HMR_4630 | 2 H+ + HMG-CoA + 2 NADPH → (R)-mevalonate + CoA + 2 NADP+ | peroxisome | 1.1.1.34 | Hmgcr | 10698924, 11108725, 12454262, 3745272, 3883347
Mevalonate Kinase (ATP) | (R)-mevalonate + ATP → ADP + H+ + (R)-5-phosphomevalonate | peroxisome | 2.7.1.36 | Mvk | 11111079
Phosphomevalonate Kinase | ATP + (R)-5-phosphomevalonate → ADP + (R)-5-diphosphomevalonate | peroxisome | 2.7.4.2 | Pmvk | 11111079
Diphosphomevalonate Decarboxylase | ATP + (R)-5-diphosphomevalonate → ADP + CO2 + isopentenyl-pPP + Pi | peroxisome | 4.1.1.33 | Mvd | 8188698
Dimethylallyltranstransferase | isopentenyl-pPP + dimethylallyl-PP → PPi + geranyl-PP | peroxisome | 2.5.1.1 | Fdps | 8188698
Geranyltranstransferase | isopentenyl-pPP + geranyl-PP → PPi + farnesyl-PP | peroxisome | 2.5.1.10 | Fdps | 8188698
Isopentenyl-Diphosphate D-Isomerase | isopentenyl-pPP ⇌ dimethylallyl-PP | peroxisome | 5.3.3.2 | Idi1 or ENSHGLG00000014652 | 11111079
Hydroxymethylglutaryl Coenzyme A Reductase (Ir) | 2 H+ + 2 NADPH + HMG-CoA → CoA + 2 NADP+ + (R)-mevalonate | endoplasmic reticulum | 1.1.1.88 | Hmgcr | 2991281
Hydroxymethylglutaryl Coenzyme A Lyase | HMG-CoA → acetyl-CoA + acetoacetate | peroxisome | 4.1.3.4 | Hmgcl | 11111079
Cytochrome P450 Lanosterol 14-Alpha-Demethylase (NADP) | 2 H+ + lanosterol + 3 NADPH + 3 O2 → 4,4-dimethyl-5alpha-cholesta-8,14,24-trien-3beta-ol + formate + 4 H2O + 3 NADP+ | cytosol | 1.14.14.1 | LOC101726538 | 10405341
Cholesterol Monooxygenase | cholesterol + H+ + NADPH + O2 ⇌ H2O + NADP+ + 20-hydroxycholesterol | mitochondria | 1.14.15.6 | - | 1525048
Squalene Synthase | H+ + NADPH + 2 farnesyl-PP → NADP+ + 2 PPi + squalene | endoplasmic reticulum | 2.5.1.21 | Fdft1 | 1318747
Squalene Epoxidase, Endoplasmic Reticular (NADP) | H+ + NADPH + O2 + squalene → H2O + NADP+ + squalene 2,3-oxide | endoplasmic reticulum | 1.14.99.7 | Sqle | 1964954
Lanosterol Synthase | squalene 2,3-oxide → lanosterol | endoplasmic reticulum | 5.4.99.7 | Lss | 17925399, 17925400, 18830876, 18830877
Lanosterol, NADPH:Oxygen Oxidoreductase (14-Methyl Cleaving) | 2 H+ + 3 NADPH + 3 O2 + lanosterol → formate + 4 H2O + 3 NADP+ + 4,4-dimethyl-5alpha-cholesta-8,14,24-trien-3beta-ol | endoplasmic reticulum | 1.14.13.70 | Cyp51a1 | 11969204, 7946524
C-14 Sterol Reductase | H+ + NADPH + 4,4-dimethyl-5alpha-cholesta-8,14,24-trien-3beta-ol → NADP+ + 14-demethyllanosterol | endoplasmic reticulum | 1.3.1.70 | Tm7sf2 | 16784888
C-4 Sterol Methyl Oxidase (4, 4-Dimethylzymosterol) | 3 H+ + 3 NADPH + 3 O2 + 14-demethyllanosterol → 4 H2O + 3 NADP+ + 4alpha-carboxy-4beta-methyl-5alpha-cholesta-8,24-dien-3beta-ol | endoplasmic reticulum | 4.2.1.17 | Msmo1 | -
C-3 Sterol Dehydrogenase (4-Methylzymosterol) | NADP+ + 4alpha-carboxy-4beta-methyl-5alpha-cholesta-8,24-dien-3beta-ol → CO2 + H+ + NADPH + 3-keto-4-methylzymosterol | endoplasmic reticulum | - | Nsdhl | 10710235, 14506130
C-4 Methyl Sterol Oxidase | NADP+ + O2 + 3-keto-4-methylzymosterol → CO2 + H+ + NADPH + Zymosterol Intermediate 2 | endoplasmic reticulum | - | Nsdhl | -
C-3 Sterol Keto Reductase (Zymosterol) | H+ + NADPH + Zymosterol Intermediate 2 → NADP+ + zymosterol | endoplasmic reticulum | 4.2.1.17 | ENSHGLG00000002951 or Hsd17b4 | 12829805
3-Beta-Hydroxysteroid-Delta (8), Delta (7)-Isomerase | zymosterol → 5alpha-cholesta-7,24-dien-3beta-ol | endoplasmic reticulum | 5.3.3.5 | Ebp | 10391219
Lathosterol Oxidase | H+ + NADPH + O2 + 5alpha-cholesta-7,24-dien-3beta-ol → 2 H2O + NADP+ + 7-dehydrodesmosterol | endoplasmic reticulum | 1.3.3.2 | Sc5d or ENSHGLG00000018550 | 10344195
7-Dehydrocholesterol Reductase | H+ + NADPH + 7-dehydrodesmosterol → NADP+ + desmosterol | endoplasmic reticulum | 1.3.1.21 | Dhcr7 | 9465114
24-Dehydrocholesterol Reductase [Precursor] | FADH2 + desmosterol → cholesterol + FAD | endoplasmic reticulum | 2.3.1.42 | Dhcr24 | 17984220, 19520779, 19520780
Desmosterol Reductase | H+ + NADPH + desmosterol → cholesterol + NADP+ | endoplasmic reticulum | - | Dhcr24 | 17015489, 18216769, 6833883, 11229876
Lanosterol D24-Reductase | NADP+ + lathosterol ⇌ H+ + NADPH + 5alpha-cholesta-7,24-dien-3beta-ol | endoplasmic reticulum | 1.3.1.72 | Dhcr24 | 7946524
Delta24-Sterol Reductase | H+ + NADPH + zymosterol ⇌ NADP+ + cholestenol | endoplasmic reticulum | 1.3.1.72 | Dhcr24 | 12162789, 9291139, 9638657
3-Beta-Hydroxysteroid-Delta (8), Delta (7)-Isomerase | cholestenol → lathosterol | endoplasmic reticulum | 5.3.3.5 | Ebp | 10391219
Lathosterol Oxidase | H+ + NADPH + O2 + lathosterol → 2 H2O + NADP+ + provitamin D3 | endoplasmic reticulum | 1.3.3.2 | Sc5d or Cyp7a1 or ENSHGLG00000018550 | 10344195
7-Dehydrocholesterol Reductase | H+ + NADPH + provitamin D3 → cholesterol + NADP+ | endoplasmic reticulum | 1.3.1.21 | Dhcr7 | 15670717
5Alpha-Cholest-7-En-3Beta-Ol Delta7-Delta8-Isomerase | lathosterol ⇌ cholestenol | endoplasmic reticulum | 5.3.3.5 | Ebp | 12133002, 4475632, 5810070
C-4 Methyl Sterol Oxidase | NAD+ + O2 + 3-keto-4-methylzymosterol → CO2 + H+ + NADH + Zymosterol Intermediate 2 | endoplasmic reticulum | - | Nsdhl or Msmo1 | -
Hydroxysteroid (17-Beta) Dehydrogenase 7 | 3 H+ + NADP+ + 3-keto-4-methylzymosterol ⇌ NADPH + 4alpha-methylzymosterol | endoplasmic reticulum | 1.1.1.270 | Hsd17b7 | 10544267, 12732193, 12829805
Biosynthesis of Steroids Enzyme Catalyzed | 2 H2O + 4alpha-methylzymosterol → CO2 + 6 H+ + zymosterol | endoplasmic reticulum | - | - | 11108725
C-3 Sterol Dehydrogenase (4-Methylzymosterol) | NAD+ + 4alpha-carboxy-4beta-methyl-5alpha-cholesta-8,24-dien-3beta-ol → CO2 + H+ + NADH + 3-keto-4-methylzymosterol | endoplasmic reticulum | 5.3.3.1 | Nsdhl | 12829805
4, 4-Dimethyl-5A-Cholesta-8, 24-Dien-3B-Ol:NADP+ D14-Oxidoreductase | NADP+ + 14-demethyllanosterol ⇌ H+ + NADPH + 4,4-dimethyl-5alpha-cholesta-8,14,24-trien-3beta-ol | endoplasmic reticulum | 1.3.1.70 | Tm7sf2 | 11969204, 7946524
Methylsterol Monooxygenase | H+ + NADPH + 2 O2 + 14-demethyllanosterol → 2 H2O + NADP+ + 4alpha-carboxy-4beta-methyl-5alpha-cholesta-8,24-dien-3beta-ol | endoplasmic reticulum | 1.14.13.72 | - | 14653780, 6299366, 7430141
Presqualene Diphosphate:Farnesyl-Diphosphate Farnesyltransferase | H+ + NADPH + presqualene-PP ⇌ NADP+ + PPi + squalene | endoplasmic reticulum | 2.5.1.21 | Fdft1 | 10449533, 1527001, 7864626, 8509416
Farnesyl-Diphosphate:Farnesyl-Diphosphate Farnesyltransferase | 2 farnesyl-PP ⇌ PPi + presqualene-PP | endoplasmic reticulum | 2.5.1.21 | Fdft1 | 11108725, 1527001, 17180682, 7864626, 8509416
7-Dehydrocholesterol Reductase | H+ + NADPH + 7-dehydrodesmosterol ⇌ NADP+ + desmosterol | nucleus | 1.3.1.21 | Dhcr7 | 11111101
RE3129N | H+ + NADPH + desmosterol ⇌ NADP+ + cholesterol | nucleus | 1.1.1.35 | - | 11111101
Delta14-Sterol Reductase | H+ + NADPH + 4,4-Dimethylcholesta-8(9),14-Dien-3Beta-Ol ⇌ NADP+ + 4,4-dimethyl-5alpha-cholesta-8-en-3-beta-ol | endoplasmic reticulum | 1.3.1.70 | Tm7sf2 | 11111101
RE3180C | 3 24,25-dihydrolanosterol + CO2 ⇌ 2 H2O + 3 4,4-Dimethylcholesta-8(9),14-Dien-3Beta-Ol + 4 One Carbon Unit | cytosol | - | - | 11111101
Delta14-Sterol Reductase | H+ + NADPH + 4,4-Dimethylcholesta-8(9),14-Dien-3Beta-Ol ⇌ 4,4-dimethyl-5alpha-cholesta-8-en-3-beta-ol + NADP+ | cytosol | 1.3.1.70 | Tm7sf2 | 11111101
RE3181C | CO2 + 3 lanosterol → 3 4,4-dimethyl-5alpha-cholesta-8,14,24-trien-3beta-ol + 2 H2O + 4 One Carbon Unit | cytosol | - | - | 11111101
Hydrolysis of 1-Gamma-Linolenoyl-Cholesterol, Cholesterol-Ester (18:3, Delta 6, 9, 12) | H2O + 1-Gamma-Linolenoyl-Cholesterol, Cholesterol-Ester (18:3, Delta 6, 9, 12) → cholesterol + gamma-linolenate + H+ | lysosome | 3.1.1.13 | Lipa or ENSHGLG00000014091 | 377822
Hydrolysis of 1-Linoleoyl-Cholesterol, Cholesterol-Ester (18:2, Delta 9, 12) | H2O + 1-Linoleoyl-Cholesterol, Cholesterol-Ester (18:2, Delta 9, 12) → cholesterol + H+ + linoleate | lysosome | 3.1.1.13 | Lipa or ENSHGLG00000014091 | 377822
Hydrolysis of 1-Vaccenoyl-Cholesterol, Cholesterol-Ester (18:1, Delta 11) | H2O + 1-Vaccenoyl-Cholesterol, Cholesterol-Ester (18:1, Delta 11) → cholesterol + cis-vaccenic acid + H+ | lysosome | 3.1.1.13 | Lipa or ENSHGLG00000014091 | 377822
Hydrolysis of 1-Timnodnoyl-Cholesterol, Cholesterol-Ester (20:5, Delta 5, 8, 11, 14, 17) | H2O + 1-Timnodnoyl-Cholesterol, Cholesterol-Ester (20:5, Delta 5,8,11,14,17) → cholesterol + EPA + H+ | lysosome | 3.1.1.13 | Lipa or ENSHGLG00000014091 | 377822
Hydrolysis of Cholesteryl Arachidonate, Cholesterol-Ester (20:4, Delta 5, 8, 11, 14) | H2O + Cholesteryl Arachidonate, Cholesterol-Ester (20:4, Delta 5,8,11,14) → arachidonate + cholesterol + H+ | lysosome | 3.1.1.13 | Lipa or ENSHGLG00000014091 | 377822
Hydrolysis of Cholesteryl Docosahexanoate, Cholesterol-Ester (22:6, Delta 4, 7, 10, 13, 16, 19) | H2O + Cholesteryl Docosahexanoate, Cholesterol-Ester (22:6, Delta 4,7,10,13,16,19) → cholesterol + DHA + H+ | lysosome | 3.1.1.13 | Lipa or ENSHGLG00000014091 | 377822
Formation of Mevalonate-Lactone | (R)-mevalonate + H+ → H2O + Mevalonate-Lactone | cytosol | - | - | 11522061

Subsystem: Cholesterol metabolism